Methylglyoxal degradation in Thioalkalivibrio sulfidiphilus HL-EbGr7

Class: Secondary metabolite metabolism. Proteins placed by automatic annotation (unreviewed entries).

Other members. Genes: Tgr7_0016 (B8GST5)
